Organism: Quercus lobata
Source: MapMan bin assignment (PLAZA 5.0)

Genes assigned to this bin (6):
PKP-BETA1, LOC115968708, QL12p008351, QL09p011716, QL12p006726, PKP-ALPHA

MapMan bin: Lipid metabolism > fatty acid biosynthesis > acetyl-CoA generation > plastidial pyruvate kinase
Identifier: 5.1.2.1
Parent bin: Lipid metabolism > fatty acid biosynthesis > acetyl-CoA generation
